misc > other Ferredoxins and Rieske domain;PS
Chlamydomonas reinhardtii, MapMan bin assignment (MapMan 3, JGI v5.5)

Parent bin: "misc
Child terms with annotated genes: misc > other Ferredoxins and Rieske domain;PS > lightreaction (1)

misc > other Ferredoxins and Rieske domain;PS > lightreaction (1):
CHLRE_09g411200v5
